Thyroid hormone biosynthesis in Zosterops lateralis melanops

Class: Hormone biosynthesis. Proteins placed by automatic annotation (unreviewed entries).

Member: NAD(P)H oxidase (H2O2-forming) (EC 1.6.3.1). Genes: ENSZLMG00000014394.1 (A0A8D2PYG1)
  NADPH + O2 + H(+) = H2O2 + NADP(+) [RHEA:11260]
  NADH + O2 + H(+) = H2O2 + NAD(+) [RHEA:11264]
Member: NAD(P)H oxidase (H2O2-forming) (EC 1.6.3.1). Genes: ENSZLMG00000014394.1 (A0A8D2PXV7)
  NADH + O2 + H(+) = H2O2 + NAD(+) [RHEA:11264]
  NADPH + O2 + H(+) = H2O2 + NADP(+) [RHEA:11260]
